Organism: Chromochloris zofingiensis
Source: CzofingiensisCyc enzyme list, placed on PMN pathways by enzyme name (computationally predicted pathway/genome database)

Reactions in order:
1. D-ribulose 5-phosphate <=> D-xylulose 5-phosphate (EC 5.1.3.1)
   enzyme: ribulose-phosphate 3-epimerase, encoded by Cz14g07140, Cz05g11190, Cz04g31230
2. D-ribulose 5-phosphate <=> D-ribose 5-phosphate (EC 5.3.1.6)
   enzyme: ribose-5-phosphate isomerase, encoded by Cz09g17220, Cz01g08190, Cz05g13260
3. D-ribose 5-phosphate + D-xylulose 5-phosphate <=> D-sedoheptulose 7-phosphate + D-glyceraldehyde 3-phosphate (EC 2.2.1.1)
   enzyme: transketolase, encoded by Cz03g04080
   follows step 1
4. D-sedoheptulose 7-phosphate + D-glyceraldehyde 3-phosphate <=> β-D-fructofuranose 6-phosphate + D-erythrose 4-phosphate (EC 2.2.1.2)
   enzyme: transaldolase, encoded by Cz06g25040, Cz04g12210
5. D-erythrose 4-phosphate + D-xylulose 5-phosphate <=> β-D-fructofuranose 6-phosphate + D-glyceraldehyde 3-phosphate (EC 2.2.1.1)
   enzyme: transketolase, encoded by Cz03g04080

Genes (9): Cz14g07140, Cz05g11190, Cz04g31230, Cz09g17220, Cz01g08190, Cz05g13260, Cz03g04080, Cz06g25040, Cz04g12210

The pathway described above is: pentose phosphate pathway (non-oxidative branch)

Identifier: NONOXIPENT-PWY
Pathway class: Pentose Phosphate Pathways
Part of: pentose phosphate pathway
Linked pathways: D-ribulose 5-phosphate -> pentose phosphate pathway (oxidative branch) I
Evidence in the reference record: experimental

Summary (from the reference record of this pathway):
General Information: The pentose phosphate pathway is an alternative way of oxidizing glucose. This oxidation is coupled with NADPH synthesis. The pathway has two primary reaction sequences: the pentose phosphate pathway (oxidative branch) I and the pentose phosphate pathway (non-oxidative branch). In the former, β-D-glucose 6-phosphate is oxidized to D-ribulose 5-phosphate; this step is the source of reducing equivalents for biosynthesis reactions in the shape of NADPH. The subsequent non-oxidative portion (the branch represented here) represents a series of transaldolase and transketolase reactions, in which D-ribulose 5-phosphate is converted into β-D-fructofuranose 6-phosphate and D-glyceraldehyde 3-phosphate. As a result this pathway is a source of reducing power and is also important for the conversion of hexoses to pentoses. This pathway is usually understood to be cytosolic. However, it was shown in spinach that the complete set of pentose phosphate pathway enzymes could be found in the chloroplasts of leaf cells, whereas only enzymes covering the first two steps of the pathway could be found in the cytosol [PMID 12228497]. Additional information on the pathway and its enzymatic regulation can be found in.
